Protein lipoylation via endogenous pathway in Aphis craccivora

Class: Protein modification. Proteins placed by automatic annotation (unreviewed entries).

Other members. Genes: FWK35_00037183 (A0A6G0VIN2)
